Membrane Lipid Metabolism in Phormidium tenue NIES 30
Subsystem of EMBL GEMs Phormidium tenue NIES 30, a genome-scale metabolic model of Phormidium tenue NIES 30. It holds 43 reactions and 14 genes.
The model file names no subsystems; reactions are grouped by the subsystem or pathway that their identifiers have in BiGG, VMH, KEGG or MetaCyc, so a group may be only a fragment of its pathway.

1. Acyl-CoA dehydrogenase (butanoyl-CoA) (ACOAD1f), EC 1.3.99.3
   Butanoyl-CoA + FAD ⇌ Crotonoyl-CoA + FADH2  (cytosol)
   Genes: WP_073610735.1 or WP_073611048.1

2. Acyl-CoA dehydrogenase (hexanoyl-CoA) (ACOAD2f), EC 1.3.99.3
   FAD + Hexanoyl-CoA (n-C6:0CoA) ⇌ FADH2 + Trans-Hex-2-enoyl-CoA  (cytosol)
   Genes: WP_073610735.1 or WP_073611048.1

3. Acyl-CoA dehydrogenase (octanoyl-CoA) (ACOAD3f), EC 1.3.99.3
   FAD + Octanoyl-CoA (n-C8:0CoA) ⇌ FADH2 + Trans-Oct-2-enoyl-CoA  (cytosol)
   Genes: WP_073611048.1

4. 3-hydroxyacyl-CoA dehydratase (3-hydroxyoctanoyl-CoA) (ECOAH3), EC 4.2.1.74
   (S)-3-Hydroxyoctanoyl-CoA ⇌ H2O + Trans-Oct-2-enoyl-CoA  (cytosol)

5. Acyl-CoA dehydrogenase (dodecanoyl-CoA) (ACOAD5f), EC 1.3.99.3
   Dodecanoyl-CoA (n-C12:0CoA) + FAD → Trans-Dodec-2-enoyl-CoA + FADH2  (cytosol)
   Genes: WP_073611048.1

6. 3-hydroxyacyl-CoA dehydratase (3-hydroxydodecanoyl-CoA) (ECOAH5), EC 4.2.1.74
   (S)-3-Hydroxydodecanoyl-CoA ⇌ Trans-Dodec-2-enoyl-CoA + H2O  (cytosol)

7. Acyl-CoA dehydrogenase (tetradecanoyl-CoA) (ACOAD6f), EC 1.3.99.3
   FAD + Tetradecanoyl-CoA (n-C14:0CoA) ⇌ FADH2 + Trans-Tetradec-2-enoyl-CoA  (cytosol)
   Genes: WP_073611048.1

8. 3-cis-2-trans-enoyl-CoA isomerase (CTECOAI6), EC 5.3.3.8
   Tetradecenoyl-CoA (n-C14:1CoA) ⇌ Trans-Tetradec-2-enoyl-CoA  (cytosol)
   Genes: WP_073610974.1

9. Acyl-CoA dehydrogenase (octadecanoyl-CoA) (ACOAD8f)
   FAD + Stearoyl-CoA (n-C18:0CoA) ⇌ FADH2 + Trans-Octadec-2-enoyl-CoA  (cytosol)
   Genes: WP_073611048.1

10. 3-cis-2-trans-enoyl-CoA isomerase (CTECOAI8), EC 5.3.3.8
   Octadecenoyl-CoA (n-C18:1CoA) ⇌ Trans-Octadec-2-enoyl-CoA  (cytosol)
   Genes: WP_073610974.1

11. 3-hydroxyacyl-CoA dehydratase (3-hydroxyoctadecanoyl-CoA) (ECOAH8), EC 4.2.1.134
   (S)-3-Hydroxyoctadecanoyl-CoA ⇌ H2O + Trans-Octadec-2-enoyl-CoA  (cytosol)

12. 3-cis-2-trans-enoyl-CoA isomerase (CTECOAI7), EC 5.3.3.8
   Hexadecenoyl-CoA (n-C16:1CoA) ⇌ Trans-Hexadec-2-enoyl-CoA  (cytosol)
   Genes: WP_073610974.1

13. Acyl-CoA dehydrogenase (hexadecanoyl-CoA) (ACOAD7f), EC 1.3.99.3
   FAD + Palmitoyl-CoA (n-C16:0CoA) ⇌ FADH2 + Trans-Hexadec-2-enoyl-CoA  (cytosol)
   Genes: WP_073611048.1

14. 3-hydroxyacyl-CoA dehydrogenase (3-oxooctadecanoyl-CoA) (HACD8i), EC 1.1.1.35
   (S)-3-Hydroxyoctadecanoyl-CoA + NAD+ → 3-Oxooctadecanoyl-CoA + H+ + NADH  (cytosol)
   Genes: WP_073610974.1

15. Acetyl-CoA acyltransferase (hexadecanoyl-CoA), (r) (ACACT8r)
   3-Oxooctadecanoyl-CoA + CoA ⇌ Acetyl-CoA + Palmitoyl-CoA (n-C16:0CoA)  (cytosol)

16. Acetyl-CoA C-acetyltransferase (ACACT1r), EC 2.3.1.9
   2 Acetyl-CoA ⇌ Acetoacetyl-CoA + CoA  (cytosol)
   Genes: WP_073611047.1

17. 3-hydroxyacyl-CoA dehydrogenase (acetoacetyl-CoA) (HACD1), EC 1.1.1.35
   Acetoacetyl-CoA + H+ + NADH ⇌ (S)-3-Hydroxybutanoyl-CoA + NAD+  (cytosol)

18. 3-hydroxyacyl-CoA dehydrogenase (acetoacetyl-CoA) (HACD1i), EC 1.1.1.35
   (S)-3-Hydroxybutanoyl-CoA + NAD+ → Acetoacetyl-CoA + H+ + NADH  (cytosol)
   Genes: WP_073610974.1

19. Acetyl-CoA C-acyltransferase (butanoyl-CoA) (r) (ACACT2r), EC 2.3.1.9
   Acetyl-CoA + Butanoyl-CoA ⇌ 3-Oxohexanoyl-CoA + CoA  (cytosol)
   Genes: WP_073611047.1

20. 3-hydroxyacyl-CoA dehydrogenase (3-oxohexanoyl-CoA) (HACD2), EC 1.1.1.35
   3-Oxohexanoyl-CoA + H+ + NADH ⇌ (S)-3-Hydroxyhexanoyl-CoA + NAD+  (cytosol)
   Genes: WP_073611046.1

21. 3-hydroxyacyl-CoA dehydrogenase (3-oxohexanoyl-CoA) (HACD2i), EC 1.1.1.35
   (S)-3-Hydroxyhexanoyl-CoA + NAD+ → 3-Oxohexanoyl-CoA + H+ + NADH  (cytosol)
   Genes: WP_073610974.1

22. Acetyl-CoA C-acyltransferase (hexanoyl-CoA) (r) (ACACT3r), EC 2.3.1.9
   Acetyl-CoA + Hexanoyl-CoA (n-C6:0CoA) ⇌ 3-Oxooctanoyl-CoA + CoA  (cytosol)
   Genes: WP_073611047.1

23. 3-hydroxyacyl-CoA dehydrogenase (3-oxooctanoyl-CoA) (HACD3), EC 1.1.1.35
   3-Oxooctanoyl-CoA + H+ + NADH ⇌ (S)-3-Hydroxyoctanoyl-CoA + NAD+  (cytosol)
   Genes: WP_073611046.1

24. 3-hydroxyacyl-CoA dehydrogenase (3-oxooctanoyl-CoA) (HACD3i), EC 1.1.1.35
   (S)-3-Hydroxyoctanoyl-CoA + NAD+ → 3-Oxooctanoyl-CoA + H+ + NADH  (cytosol)
   Genes: WP_073610974.1

25. Acetyl-CoA C-acyltransferase (octanoyl-CoA) (r) (ACACT4r), EC 2.3.1.9
   Acetyl-CoA + Octanoyl-CoA (n-C8:0CoA) ⇌ 3-Oxodecanoyl-CoA + CoA  (cytosol)
   Genes: WP_073611047.1

26. 3-hydroxyacyl-CoA dehydrogenase (3-oxodecanoyl-CoA) (HACD4), EC 1.1.1.35
   3-Oxodecanoyl-CoA + H+ + NADH ⇌ (S)-3-Hydroxydecanoyl-CoA + NAD+  (cytosol)
   Genes: WP_073611046.1

27. 3-hydroxyacyl-CoA dehydrogenase (3-oxodecanoyl-CoA) (HACD4i), EC 1.1.1.35
   (S)-3-Hydroxydecanoyl-CoA + NAD+ → 3-Oxodecanoyl-CoA + H+ + NADH  (cytosol)
   Genes: WP_073610974.1

28. Acetyl-CoA C-acyltransferase (dodecanoyl-CoA) (r) (ACACT6r), EC 2.3.1.9
   Acetyl-CoA + Dodecanoyl-CoA (n-C12:0CoA) ⇌ 3-Oxotetradecanoyl-CoA + CoA  (cytosol)
   Genes: WP_073611047.1

29. 3-hydroxyacyl-CoA dehydrogenase (3-oxotetradecanoyl-CoA) (HACD6), EC 1.1.1.35
   3-Oxotetradecanoyl-CoA + H+ + NADH ⇌ (S)-3-Hydroxytetradecanoyl-CoA + NAD+  (cytosol)
   Genes: WP_073611046.1

30. 3-hydroxyacyl-CoA dehydrogenase (3-oxotetradecanoyl-CoA) (HACD6i), EC 1.1.1.35
   (S)-3-Hydroxytetradecanoyl-CoA + NAD+ → 3-Oxotetradecanoyl-CoA + H+ + NADH  (cytosol)
   Genes: WP_073610974.1

31. Acetyl-CoA C-acyltransferase (tetradecanoyl-CoA) (r) (ACACT7r), EC 2.3.1.9
   Acetyl-CoA + Tetradecanoyl-CoA (n-C14:0CoA) ⇌ 3-Oxohexadecanoyl-CoA + CoA  (cytosol)
   Genes: WP_073611047.1

32. 3-hydroxyacyl-CoA dehydrogenase (3-oxohexadecanoyl-CoA) (HACD7), EC 1.1.1.35
   3-Oxohexadecanoyl-CoA + H+ + NADH ⇌ (S)-3-Hydroxyhexadecanoyl-CoA + NAD+  (cytosol)
   Genes: WP_073611046.1

33. 3-hydroxyacyl-CoA dehydrogenase (3-oxohexadecanoyl-CoA) (HACD7i), EC 1.1.1.35
   (S)-3-Hydroxyhexadecanoyl-CoA + NAD+ → 3-Oxohexadecanoyl-CoA + H+ + NADH  (cytosol)
   Genes: WP_073610974.1

34. Acetyl-CoA carboxylase (ACCOAC), EC 6.4.1.2
   Acetyl-CoA + ATP + Bicarbonate → ADP + H+ + Malonyl-CoA + Phosphate  (cytosol)
   Genes: WP_073606660.1 and WP_073607016.1 and WP_073607278.1 and WP_073608365.1

35. Malonyl-CoA-ACP transacylase (MCOATA), EC 2.3.1.86
   Acyl carrier protein + Malonyl-CoA ⇌ CoA + Malonyl-[acyl-carrier protein]  (cytosol)
   Genes: WP_073606460.1

36. Beta-ketoacyl-ACP synthase (KAS14), EC 2.3.1.86
   Acetyl-ACP + H+ + Malonyl-[acyl-carrier protein] → Acyl carrier protein + Acetoacetyl-ACP + CO2  (cytosol)
   Genes: WP_073606459.1 or WP_073608382.1 or WP_073610914.1

37. Acetyl-CoA ACP transacylase (ACOATA), EC 2.3.1.86
   Acyl carrier protein + Acetyl-CoA ⇌ Acetyl-ACP + CoA  (cytosol)
   Genes: WP_073608382.1 or WP_073609456.1 or WP_073610914.1

38. Beta-ketoacyl-ACP synthase (2) (KAS15), EC 2.3.1.180
   Acetyl-CoA + H+ + Malonyl-[acyl-carrier protein] → Acetoacetyl-ACP + CO2 + CoA  (cytosol)
   Genes: WP_073608382.1 or WP_073609456.1 or WP_073610914.1

39. Malonyl-ACP decarboxylase (MACPD), EC 4.1.1.87
   H+ + Malonyl-[acyl-carrier protein] → Acetyl-ACP + CO2  (cytosol)
   Genes: WP_073608382.1 or WP_073610914.1

40. Acetyl-CoA C-acyltransferase (decanoyl-CoA) (r) (ACACT5r), EC 2.3.1.9
   3-Oxododecanoyl-CoA + CoA → Acetyl-CoA + Decanoyl-CoA (n-C10:0CoA)  (cytosol)
   Genes: WP_073611047.1

41. Acyl-CoA dehydrogenase (decanoyl-CoA) (ACOAD4f), EC 1.3.99.3
   Decanoyl-CoA (n-C10:0CoA) + FAD ⇌ Trans-Dec-2-enoyl-CoA + FADH2  (cytosol)
   Genes: WP_073611048.1

42. 3-hydroxyacyl-CoA dehydrogenase (3-oxododecanoyl-CoA) (HACD5), EC 1.1.1.35
   3-Oxododecanoyl-CoA + H+ + NADH ⇌ (S)-3-Hydroxydodecanoyl-CoA + NAD+  (cytosol)
   Genes: WP_073611046.1

43. 3-hydroxyacyl-CoA dehydrogenase (3-oxododecanoyl-CoA) (HACD5i), EC 1.1.1.35
   (S)-3-Hydroxydodecanoyl-CoA + NAD+ → 3-Oxododecanoyl-CoA + H+ + NADH  (cytosol)
   Genes: WP_073610974.1